A KEGG organism pathway
Organism: Flavobacterium fluviale (Prokaryotes > Bacteria > Bacteroidota > Flavobacterium)
Projected from a reference pathway through KEGG orthologs, so not all of it need apply to this organism.

Reaction sequence 1:
Step 1: Acetyl-[acyl-carrier protein] + Malonyl-[acyl-carrier protein] => Acetoacetyl-[acp]. Acetyl-[acyl-carrier protein] + Malonyl-[acyl-carrier protein] <=> Acetoacetyl-[acp] + CO2 + Acyl-carrier protein (R04355, EC 2.3.1.179, 2.3.1.41). Catalysed by 3-oxoacyl-[acyl-carrier-protein] synthase I: HYN86_04930, HYN86_04950, HYN86_05015; 3-oxoacyl-[acyl-carrier-protein] synthase II: fabF (HYN86_05225).
Step 2: Acetoacetyl-[acp] <=> (3R)-3-Hydroxybutanoyl-[acyl-carrier protein]. (3R)-3-Hydroxybutanoyl-[acyl-carrier protein] + NADP+ <=> Acetoacetyl-[acp] + NADPH + H+ (R04533, EC 1.1.1.100). Catalysed by 3-oxoacyl-[acyl-carrier protein] reductase: fabG (HYN86_14865), HYN86_05020.
Step 3: (3R)-3-Hydroxybutanoyl-[acyl-carrier protein] <=> But-2-enoyl-[acyl-carrier protein]. (3R)-3-Hydroxybutanoyl-[acyl-carrier protein] <=> But-2-enoyl-[acyl-carrier protein] + H2O (R04428, EC 4.2.1.59). Catalysed by 3-hydroxyacyl-[acyl-carrier-protein] dehydratase: HYN86_13425, HYN86_04895; UDP-3-O-[3-hydroxymyristoyl] N-acetylglucosamine deacetylase / 3-hydroxyacyl-[acyl-carrier-protein] dehydratase: HYN86_14830.
Step 4: But-2-enoyl-[acyl-carrier protein] <=> Butyryl-[acp]. Butyryl-[acp] + NAD+ <=> But-2-enoyl-[acyl-carrier protein] + NADH + H+ (R04429, EC 1.3.1.9). Catalysed by enoyl-[acyl-carrier protein] reductase / trans-2-enoyl-CoA reductase (NAD+): HYN86_12705; enoyl-[acyl-carrier protein] reductase II: HYN86_11175.
Step 5: Butyryl-[acp] + Malonyl-[acyl-carrier protein] => 3-Oxohexanoyl-[acp]. Butyryl-[acp] + Malonyl-[acyl-carrier protein] <=> 3-Oxohexanoyl-[acp] + CO2 + Acyl-carrier protein (R04952, EC 2.3.1.179, 2.3.1.41). Catalysed by 3-oxoacyl-[acyl-carrier-protein] synthase I: HYN86_04930, HYN86_04950, HYN86_05015; 3-oxoacyl-[acyl-carrier-protein] synthase II: fabF.
Step 6: 3-Oxohexanoyl-[acp] <=> (3R)-3-Hydroxyhexanoyl-[acyl-carrier protein]. (3R)-3-Hydroxyhexanoyl-[acyl-carrier protein] + NADP+ <=> 3-Oxohexanoyl-[acp] + NADPH + H+ (R04953, EC 1.1.1.100). Catalysed by 3-oxoacyl-[acyl-carrier protein] reductase: fabG, HYN86_05020.
Step 7: (3R)-3-Hydroxyhexanoyl-[acyl-carrier protein] <=> trans-Hex-2-enoyl-[acp]. (3R)-3-Hydroxyhexanoyl-[acyl-carrier protein] <=> trans-Hex-2-enoyl-[acp] + H2O (R04954, EC 4.2.1.59). Catalysed by 3-hydroxyacyl-[acyl-carrier-protein] dehydratase: HYN86_13425, HYN86_04895; UDP-3-O-[3-hydroxymyristoyl] N-acetylglucosamine deacetylase / 3-hydroxyacyl-[acyl-carrier-protein] dehydratase: HYN86_14830.
Step 8: trans-Hex-2-enoyl-[acp] <=> Hexanoyl-[acp]. Hexanoyl-[acp] + NAD+ <=> trans-Hex-2-enoyl-[acp] + NADH + H+ (R04955, EC 1.3.1.9). Catalysed by enoyl-[acyl-carrier protein] reductase / trans-2-enoyl-CoA reductase (NAD+): HYN86_12705; enoyl-[acyl-carrier protein] reductase II: HYN86_11175.
Step 9: Hexanoyl-[acp] + Malonyl-[acyl-carrier protein] => 3-Oxooctanoyl-[acp]. Hexanoyl-[acp] + Malonyl-[acyl-carrier protein] <=> 3-Oxooctanoyl-[acp] + CO2 + Acyl-carrier protein (R04957, EC 2.3.1.179, 2.3.1.41). Catalysed by 3-oxoacyl-[acyl-carrier-protein] synthase I: HYN86_04930, HYN86_04950, HYN86_05015; 3-oxoacyl-[acyl-carrier-protein] synthase II: fabF.
Step 10: 3-Oxooctanoyl-[acp] <=> (3R)-3-Hydroxyoctanoyl-[acyl-carrier protein]. (3R)-3-Hydroxyoctanoyl-[acyl-carrier protein] + NADP+ <=> 3-Oxooctanoyl-[acp] + NADPH + H+ (R04536, EC 1.1.1.100). Catalysed by 3-oxoacyl-[acyl-carrier protein] reductase: fabG, HYN86_05020.
Step 11: (3R)-3-Hydroxyoctanoyl-[acyl-carrier protein] <=> trans-Oct-2-enoyl-[acp]. (3R)-3-Hydroxyoctanoyl-[acyl-carrier protein] <=> trans-Oct-2-enoyl-[acp] + H2O (R04537, EC 4.2.1.59). Catalysed by 3-hydroxyacyl-[acyl-carrier-protein] dehydratase: HYN86_13425, HYN86_04895; UDP-3-O-[3-hydroxymyristoyl] N-acetylglucosamine deacetylase / 3-hydroxyacyl-[acyl-carrier-protein] dehydratase: HYN86_14830.
Step 12: trans-Oct-2-enoyl-[acp] <=> Octanoyl-[acp]. Octanoyl-[acp] + NAD+ <=> trans-Oct-2-enoyl-[acp] + NADH + H+ (R04958, EC 1.3.1.9). Catalysed by enoyl-[acyl-carrier protein] reductase / trans-2-enoyl-CoA reductase (NAD+): HYN86_12705; enoyl-[acyl-carrier protein] reductase II: HYN86_11175.
Step 13: Octanoyl-[acp] + Malonyl-[acyl-carrier protein] => 3-Oxodecanoyl-[acp]. Octanoyl-[acp] + Malonyl-[acyl-carrier protein] <=> 3-Oxodecanoyl-[acp] + CO2 + Acyl-carrier protein (R04960, EC 2.3.1.179, 2.3.1.41). Catalysed by 3-oxoacyl-[acyl-carrier-protein] synthase I: HYN86_04930, HYN86_04950, HYN86_05015; 3-oxoacyl-[acyl-carrier-protein] synthase II: fabF.
Step 14: 3-Oxodecanoyl-[acp] <=> (3R)-3-Hydroxydecanoyl-[acyl-carrier protein]. (3R)-3-Hydroxydecanoyl-[acyl-carrier protein] + NADP+ <=> 3-Oxodecanoyl-[acp] + NADPH (R04534, EC 1.1.1.100). Catalysed by 3-oxoacyl-[acyl-carrier protein] reductase: fabG, HYN86_05020.
Step 15: (3R)-3-Hydroxydecanoyl-[acyl-carrier protein] <=> trans-Dec-2-enoyl-[acp]. (3R)-3-Hydroxydecanoyl-[acyl-carrier protein] <=> trans-Dec-2-enoyl-[acp] + H2O (R04535, EC 4.2.1.59). Catalysed by 3-hydroxyacyl-[acyl-carrier-protein] dehydratase: HYN86_13425, HYN86_04895; UDP-3-O-[3-hydroxymyristoyl] N-acetylglucosamine deacetylase / 3-hydroxyacyl-[acyl-carrier-protein] dehydratase: HYN86_14830.
Step 16: trans-Dec-2-enoyl-[acp] <=> Decanoyl-[acp]. Decanoyl-[acp] + NAD+ <=> trans-Dec-2-enoyl-[acp] + NADH + H+ (R04961, EC 1.3.1.9). Catalysed by enoyl-[acyl-carrier protein] reductase / trans-2-enoyl-CoA reductase (NAD+): HYN86_12705; enoyl-[acyl-carrier protein] reductase II: HYN86_11175.
Step 17: Decanoyl-[acp] + Malonyl-[acyl-carrier protein] => 3-Oxododecanoyl-[acp]. Decanoyl-[acp] + Malonyl-[acyl-carrier protein] <=> 3-Oxododecanoyl-[acp] + CO2 + Acyl-carrier protein (R04963, EC 2.3.1.179, 2.3.1.41). Catalysed by 3-oxoacyl-[acyl-carrier-protein] synthase I: HYN86_04930, HYN86_04950, HYN86_05015; 3-oxoacyl-[acyl-carrier-protein] synthase II: fabF.
Step 18: 3-Oxododecanoyl-[acp] <=> (3R)-3-Hydroxydodecanoyl-[acyl-carrier protein]. (3R)-3-Hydroxydodecanoyl-[acyl-carrier protein] + NADP+ <=> 3-Oxododecanoyl-[acp] + NADPH + H+ (R04964, EC 1.1.1.100). Catalysed by 3-oxoacyl-[acyl-carrier protein] reductase: fabG, HYN86_05020.
Step 19: (3R)-3-Hydroxydodecanoyl-[acyl-carrier protein] <=> trans-Dodec-2-enoyl-[acp]. (3R)-3-Hydroxydodecanoyl-[acyl-carrier protein] <=> trans-Dodec-2-enoyl-[acp] + H2O (R04965, EC 4.2.1.59). Catalysed by 3-hydroxyacyl-[acyl-carrier-protein] dehydratase: HYN86_13425, HYN86_04895; UDP-3-O-[3-hydroxymyristoyl] N-acetylglucosamine deacetylase / 3-hydroxyacyl-[acyl-carrier-protein] dehydratase: HYN86_14830.
Step 20: trans-Dodec-2-enoyl-[acp] <=> Dodecanoyl-[acyl-carrier protein]. Dodecanoyl-[acyl-carrier protein] + NAD+ <=> trans-Dodec-2-enoyl-[acp] + NADH + H+ (R04724, EC 1.3.1.9). Catalysed by enoyl-[acyl-carrier protein] reductase / trans-2-enoyl-CoA reductase (NAD+): HYN86_12705; enoyl-[acyl-carrier protein] reductase II: HYN86_11175.
Step 21: Dodecanoyl-[acyl-carrier protein] + Malonyl-[acyl-carrier protein] => 3-Oxotetradecanoyl-[acp]. Dodecanoyl-[acyl-carrier protein] + Malonyl-[acyl-carrier protein] <=> 3-Oxotetradecanoyl-[acp] + CO2 + Acyl-carrier protein (R04726, EC 2.3.1.179, 2.3.1.41). Catalysed by 3-oxoacyl-[acyl-carrier-protein] synthase I: HYN86_04930, HYN86_04950, HYN86_05015; 3-oxoacyl-[acyl-carrier-protein] synthase II: fabF.
Step 22: 3-Oxotetradecanoyl-[acp] <=> (3R)-3-Hydroxytetradecanoyl-[acyl-carrier protein]. (3R)-3-Hydroxytetradecanoyl-[acyl-carrier protein] + NADP+ <=> 3-Oxotetradecanoyl-[acp] + NADPH + H+ (R04566, EC 1.1.1.100). Catalysed by 3-oxoacyl-[acyl-carrier protein] reductase: fabG, HYN86_05020.
Step 23: (3R)-3-Hydroxytetradecanoyl-[acyl-carrier protein] <=> trans-Tetradec-2-enoyl-[acp]. (3R)-3-Hydroxytetradecanoyl-[acyl-carrier protein] <=> trans-Tetradec-2-enoyl-[acp] + H2O (R04568, EC 4.2.1.59). Catalysed by 3-hydroxyacyl-[acyl-carrier-protein] dehydratase: HYN86_13425, HYN86_04895; UDP-3-O-[3-hydroxymyristoyl] N-acetylglucosamine deacetylase / 3-hydroxyacyl-[acyl-carrier-protein] dehydratase: HYN86_14830.
Step 24: trans-Tetradec-2-enoyl-[acp] <=> Tetradecanoyl-[acp]. Tetradecanoyl-[acp] + NAD+ <=> trans-Tetradec-2-enoyl-[acp] + NADH + H+ (R04966, EC 1.3.1.9). Catalysed by enoyl-[acyl-carrier protein] reductase / trans-2-enoyl-CoA reductase (NAD+): HYN86_12705; enoyl-[acyl-carrier protein] reductase II: HYN86_11175.
Step 25: Tetradecanoyl-[acp] + Malonyl-[acyl-carrier protein] => 3-Oxohexadecanoyl-[acp]. Tetradecanoyl-[acp] + Malonyl-[acyl-carrier protein] <=> 3-Oxohexadecanoyl-[acp] + CO2 + Acyl-carrier protein (R04968, EC 2.3.1.179, 2.3.1.41). Catalysed by 3-oxoacyl-[acyl-carrier-protein] synthase I: HYN86_04930, HYN86_04950, HYN86_05015; 3-oxoacyl-[acyl-carrier-protein] synthase II: fabF.
Step 26: 3-Oxohexadecanoyl-[acp] <=> (3R)-3-Hydroxypalmitoyl-[acyl-carrier protein]. (3R)-3-Hydroxypalmitoyl-[acyl-carrier protein] + NADP+ <=> 3-Oxohexadecanoyl-[acp] + NADPH + H+ (R04543, EC 1.1.1.100). Catalysed by 3-oxoacyl-[acyl-carrier protein] reductase: fabG, HYN86_05020.
Step 27: (3R)-3-Hydroxypalmitoyl-[acyl-carrier protein] <=> trans-Hexadec-2-enoyl-[acp]. (3R)-3-Hydroxypalmitoyl-[acyl-carrier protein] <=> trans-Hexadec-2-enoyl-[acp] + H2O (R04544, EC 4.2.1.59). Catalysed by 3-hydroxyacyl-[acyl-carrier-protein] dehydratase: HYN86_13425, HYN86_04895; UDP-3-O-[3-hydroxymyristoyl] N-acetylglucosamine deacetylase / 3-hydroxyacyl-[acyl-carrier-protein] dehydratase: HYN86_14830.
Step 28: trans-Hexadec-2-enoyl-[acp] <=> Hexadecanoyl-[acp]. Hexadecanoyl-[acp] + NAD+ <=> trans-Hexadec-2-enoyl-[acp] + NADH + H+ (R04969, EC 1.3.1.9). Catalysed by enoyl-[acyl-carrier protein] reductase / trans-2-enoyl-CoA reductase (NAD+): HYN86_12705; enoyl-[acyl-carrier protein] reductase II: HYN86_11175.

Reaction sequence 2 (genes listed for only part of it):
Step 1: Acetyl-CoA <=> Malonyl-CoA. ATP + Acetyl-CoA + HCO3- <=> ADP + Orthophosphate + Malonyl-CoA (R00742, EC 6.4.1.2). Catalysed by acetyl-CoA carboxylase, biotin carboxylase subunit: accC (HYN86_02975); acetyl-CoA carboxylase carboxyl transferase subunit alpha: HYN86_00205; acetyl-CoA carboxylase carboxyl transferase subunit beta: accD (HYN86_06775); acetyl-CoA carboxylase biotin carboxyl carrier protein: HYN86_02980.
Step 2: Malonyl-CoA => Malonyl-[acyl-carrier protein]. Malonyl-CoA + Acyl-carrier protein <=> CoA + Malonyl-[acyl-carrier protein] (R01626, EC 2.3.1.39). Catalysed by [acyl-carrier-protein] S-malonyltransferase: fabD (HYN86_08125).
Step 3: From the substrate of step 1: Acetyl-CoA => Acetyl-[acyl-carrier protein]. Reaction R01624. No gene is listed for this step.
Step 4: Acetyl-[acyl-carrier protein] + Malonyl-[acyl-carrier protein] => Acetoacetyl-[acp]. Reaction R04355 (HYN86_04930, HYN86_04950, HYN86_05015, fabF), as in step 1 of reaction sequence 1.
* Alternative to steps 3-4: Acetyl-CoA + Malonyl-[acyl-carrier protein] => Acetoacetyl-[acp]. Acetyl-CoA + Malonyl-[acyl-carrier protein] <=> Acetoacetyl-[acp] + CoA + CO2 (R10707, EC 2.3.1.180). Catalysed by 3-oxoacyl-[acyl-carrier-protein] synthase III: HYN86_13710, HYN86_13725, HYN86_01285, HYN86_02175, HYN86_02985, HYN86_04995.

Further reactions:
* Hexadecanoic acid => Palmitoyl-CoA. ATP + Hexadecanoic acid + CoA <=> AMP + Palmitoyl-CoA + Diphosphate (R01280, EC 6.2.1.3). Catalysed by long-chain-fatty-acid---CoA ligase: HYN86_19460.
* Acyl-[acyl-carrier protein] + Malonyl-[acyl-carrier protein] => 3-Oxoacyl-[acyl-carrier protein]. Acyl-[acyl-carrier protein] + Malonyl-[acyl-carrier protein] <=> 3-Oxoacyl-[acyl-carrier protein] + CO2 + Acyl-carrier protein (R02768, EC 2.3.1.179, 2.3.1.41). Catalysed by 3-oxoacyl-[acyl-carrier-protein] synthase I: HYN86_04930, HYN86_04950, HYN86_05015; 3-oxoacyl-[acyl-carrier-protein] synthase II: fabF.
* 3-Oxoacyl-[acyl-carrier protein] <=> (3R)-3-Hydroxyacyl-[acyl-carrier protein]. (3R)-3-Hydroxyacyl-[acyl-carrier protein] + NADP+ <=> 3-Oxoacyl-[acyl-carrier protein] + NADPH + H+ (R02767, EC 1.1.1.100). Catalysed by 3-oxoacyl-[acyl-carrier protein] reductase: fabG, HYN86_05020.
* (3R)-3-Hydroxyacyl-[acyl-carrier protein] <=> trans-2,3-Dehydroacyl-[acyl-carrier protein]. (3R)-3-Hydroxyacyl-[acyl-carrier protein] <=> trans-2,3-Dehydroacyl-[acyl-carrier protein] + H2O (R10208, EC 4.2.1.59). Catalysed by 3-hydroxyacyl-[acyl-carrier-protein] dehydratase: HYN86_13425, HYN86_04895; UDP-3-O-[3-hydroxymyristoyl] N-acetylglucosamine deacetylase / 3-hydroxyacyl-[acyl-carrier-protein] dehydratase: HYN86_14830.
* trans-2,3-Dehydroacyl-[acyl-carrier protein] <=> Acyl-[acyl-carrier protein]. Acyl-[acyl-carrier protein] + NAD+ <=> trans-2,3-Dehydroacyl-[acyl-carrier protein] + NADH + H+ (R01403, EC 1.3.1.9). Catalysed by enoyl-[acyl-carrier protein] reductase / trans-2-enoyl-CoA reductase (NAD+): HYN86_12705; enoyl-[acyl-carrier protein] reductase II: HYN86_11175.
* Hexadecanoyl-[acp] + Malonyl-[acyl-carrier protein] => 3-Oxostearoyl-[acp]. Hexadecanoyl-[acp] + Malonyl-[acyl-carrier protein] <=> 3-Oxostearoyl-[acp] + Acyl-carrier protein + CO2 (R07762, EC 2.3.1.179, 2.3.1.41). Catalysed by 3-oxoacyl-[acyl-carrier-protein] synthase I: HYN86_04930, HYN86_04950, HYN86_05015; 3-oxoacyl-[acyl-carrier-protein] synthase II: fabF.
* 3-Oxostearoyl-[acp] <=> (3R)-3-Hydroxyoctadecanoyl-[acyl-carrier protein]. 3-Oxostearoyl-[acp] + NADPH + H+ <=> (3R)-3-Hydroxyoctadecanoyl-[acyl-carrier protein] + NADP+ (R07763, EC 1.1.1.100). Catalysed by 3-oxoacyl-[acyl-carrier protein] reductase: fabG, HYN86_05020.
* (3R)-3-Hydroxyoctadecanoyl-[acyl-carrier protein] <=> (2E)-Octadecenoyl-[acp]. (3R)-3-Hydroxyoctadecanoyl-[acyl-carrier protein] <=> (2E)-Octadecenoyl-[acp] + H2O (R07764, EC 2.3.1.-, 4.2.1.-). Catalysed by 3-hydroxyacyl-[acyl-carrier-protein] dehydratase: HYN86_13425, HYN86_04895.
* (2E)-Octadecenoyl-[acp] <=> Octadecanoyl-[acyl-carrier protein]. (2E)-Octadecenoyl-[acp] + NADH + H+ <=> Octadecanoyl-[acyl-carrier protein] + NAD+ (R07765, EC 1.3.1.9). Catalysed by enoyl-[acyl-carrier protein] reductase II: HYN86_11175.
* Octadecanoyl-[acyl-carrier protein] => Oleoyl-[acyl-carrier protein]. Octadecanoyl-[acyl-carrier protein] + 2 Reduced ferredoxin + Oxygen + 2 H+ <=> Oleoyl-[acyl-carrier protein] + 2 Oxidized ferredoxin + 2 H2O (R03370, EC 1.14.19.2). Catalysed by acyl-[acyl-carrier protein] desaturase: HYN86_04340.
* Hexadecanoyl-[acp] => Hexadecenoyl-[acyl-carrier protein]. Hexadecanoyl-[acp] + 2 Reduced ferredoxin + Oxygen + 2 H+ <=> Hexadecenoyl-[acyl-carrier protein] + 2 Oxidized ferredoxin + 2 H2O (R08161, EC 1.14.19.2). Catalysed by acyl-[acyl-carrier protein] desaturase: HYN86_04340.
* Long-chain fatty acid => Long-chain acyl-CoA. ATP + Long-chain fatty acid + CoA <=> AMP + Diphosphate + Long-chain acyl-CoA (R00390, EC 6.2.1.3). Catalysed by long-chain-fatty-acid---CoA ligase: HYN86_19460.

Other genes on the map:
* HYN86_04935: acyl carrier protein [K02078]
* HYN86_05010: acyl carrier protein [K02078]
* HYN86_05220: acyl carrier protein [K02078]

Name of this pathway: Fatty acid biosynthesis - Flavobacterium fluviale
KEGG pathway ffl00061
Class: Metabolism > Lipid metabolism

Modules complete in this genome:
* beta-Oxidation, acyl-CoA synthesis (M00086)
* Fatty acid biosynthesis, initiation (M00082)
* Fatty acid biosynthesis, elongation (M00083)
